Entner-Doudoroff pathway in Psychromonas ingrahamii 37

Genome GCF_000015285.1 (Gammaproteobacteria); 1 of 1 orthologous groups present.

- Eda, 2-keto-3-deoxy-6-phosphogluconate aldolase (COG0800; EC 4.1.2.14): PING_RS00715 (WP_011768559.1, 208 aa), PING_RS15100 (WP_011771186.1, 215 aa)
  2-dehydro-3-deoxy-6-phospho-D-gluconate = D-glyceraldehyde 3-phosphate + pyruvate
